A KEGG organism pathway
Organism: Chryseoglobus sp. 28M-23 (Prokaryotes > Bacteria > Actinomycetota > Microcella)
Projected from a reference pathway through KEGG orthologs, so not all of it need apply to this organism.
Only part of this genome's gene assignments is listed here.

## Reaction sequence 1
Step 1: UDP => dUDP. dUDP + Thioredoxin disulfide + H2O <=> Thioredoxin + UDP (R02018, EC 1.17.4.1). Catalysed by ribonucleoside-diphosphate reductase alpha chain: IE160_02435; ribonucleoside-diphosphate reductase beta chain: IE160_02440.
Step 2: dUDP <=> dUTP. ATP + dUDP <=> ADP + dUTP (R02331, EC 2.7.4.6). Catalysed by nucleoside-diphosphate kinase: ndk (IE160_08265).
Step 3: dUTP => dUMP. dUTP + H2O <=> dUMP + Diphosphate (R02100, EC 3.6.1.23). Catalysed by dUTP diphosphatase: dut (IE160_05785).
Step 4: dUMP => dTMP. 5,10-Methylenetetrahydrofolate + dUMP + NADPH + H+ <=> Tetrahydrofolate + dTMP + NADP+ (R06613, EC 2.1.1.148). Catalysed by thymidylate synthase (FAD): IE160_07835.
Step 5: dTMP => dTDP. ATP + dTMP <=> ADP + dTDP (R02094, EC 2.7.4.9). Catalysed by dTMP kinase: IE160_01650.
Step 6: dTDP <=> dTTP. ATP + dTDP <=> ADP + dTTP (R02093, EC 2.7.4.6). Catalysed by nucleoside-diphosphate kinase: ndk.

## Reaction sequence 2
Step 1: UMP <=> UDP. ATP + UMP <=> ADP + UDP (R00158, EC 2.7.4.22). Catalysed by uridylate kinase: IE160_09230.
Step 2: UDP <=> UTP. ATP + UDP <=> ADP + UTP (R00156, EC 2.7.4.6). Catalysed by nucleoside-diphosphate kinase: ndk.
Step 3: UTP => CTP. ATP + UTP + Ammonia <=> ADP + Orthophosphate + CTP (R00571, EC 6.3.4.2). Catalysed by CTP synthase: IE160_07530. Alternatively: ATP + UTP + L-Glutamine + H2O <=> ADP + Orthophosphate + CTP + L-Glutamate (R00573, EC 6.3.4.2). Catalysed by CTP synthase: IE160_07530.
Step 4: CTP <=> CDP. ATP + CDP <=> ADP + CTP (R00570, EC 2.7.4.6). Catalysed by nucleoside-diphosphate kinase: ndk.

## Reaction sequence 3
Step 1: ADP => dADP. dADP + Thioredoxin disulfide + H2O <=> Thioredoxin + ADP (R02017, EC 1.17.4.1). Catalysed by ribonucleoside-diphosphate reductase alpha chain: IE160_02435; ribonucleoside-diphosphate reductase beta chain: IE160_02440.
Step 2: dADP => dATP. ATP + dADP <=> ADP + dATP (R01137, EC 2.7.4.6). Catalysed by nucleoside-diphosphate kinase: ndk.
Step 3: New starting compound: GDP => dGDP. dGDP + Thioredoxin disulfide + H2O <=> GDP + Thioredoxin (R02019, EC 1.17.4.1). Catalysed by ribonucleoside-diphosphate reductase alpha chain: IE160_02435; ribonucleoside-diphosphate reductase beta chain: IE160_02440.
Step 4: dGDP => dGTP. ATP + dGDP <=> ADP + dGTP (R01857, EC 2.7.4.6). Catalysed by nucleoside-diphosphate kinase: ndk.
Step 5: New starting compound: CDP => dCDP. dCDP + Thioredoxin disulfide + H2O <=> Thioredoxin + CDP (R02024, EC 1.17.4.1). Catalysed by ribonucleoside-diphosphate reductase alpha chain: IE160_02435; ribonucleoside-diphosphate reductase beta chain: IE160_02440.
Step 6: dCDP <=> dCTP. ATP + dCDP <=> ADP + dCTP (R02326, EC 2.7.4.6). Catalysed by nucleoside-diphosphate kinase: ndk.
Step 7: New starting compound: UDP => dUDP. Reaction R02018 (IE160_02435, IE160_02440), as in step 1 of reaction sequence 1.
Step 8: dUDP <=> dUTP. Reaction R02331 (ndk), as in step 2 of reaction sequence 1.

## Reaction sequence 4
Step 1: L-Glutamine => Carbamoyl phosphate. 2 ATP + L-Glutamine + HCO3- + H2O <=> 2 ADP + Orthophosphate + L-Glutamate + Carbamoyl phosphate (R00575, EC 6.3.5.5). Catalysed by carbamoyl-phosphate synthase large subunit: carB (IE160_06110); carbamoyl-phosphate synthase small subunit: carA (IE160_06105).
Step 2: Carbamoyl phosphate => N-Carbamoyl-L-aspartate. Carbamoyl phosphate + L-Aspartate <=> Orthophosphate + N-Carbamoyl-L-aspartate (R01397, EC 2.1.3.2). Catalysed by aspartate carbamoyltransferase catalytic subunit: IE160_06090.
Step 3: N-Carbamoyl-L-aspartate <=> (S)-Dihydroorotate. (S)-Dihydroorotate + H2O <=> N-Carbamoyl-L-aspartate (R01993, EC 3.5.2.3). Catalysed by dihydroorotase: IE160_06095.
Step 4: (S)-Dihydroorotate <=> Orotate. (S)-Dihydroorotate + Quinone <=> Orotate + Hydroquinone (R01868, EC 1.3.5.2). Catalysed by dihydroorotate dehydrogenase: IE160_06790.
Step 5: Orotate + 5-Phospho-alpha-D-ribose 1-diphosphate <=> Orotidine 5'-phosphate. Orotidine 5'-phosphate + Diphosphate <=> Orotate + 5-Phospho-alpha-D-ribose 1-diphosphate (R01870, EC 2.4.2.10). Catalysed by orotate phosphoribosyltransferase: IE160_11985.
Step 6: Orotidine 5'-phosphate => UMP. Orotidine 5'-phosphate <=> UMP + CO2 (R00965, EC 4.1.1.23). Catalysed by orotidine-5'-phosphate decarboxylase: pyrF (IE160_06115).

## Reaction sequence 5 (genes listed for only part of it)
Step 1: Uracil <=> 5,6-Dihydrouracil. Reaction R00978 or R00977.
Step 2: 5,6-Dihydrouracil <=> 3-Ureidopropionate. 5,6-Dihydrouracil + H2O <=> 3-Ureidopropionate (R02269, EC 3.5.2.2). Catalysed by dihydropyrimidinase: hydA (IE160_09565).
Step 3: 3-Ureidopropionate => beta-Alanine. 3-Ureidopropionate + H2O <=> beta-Alanine + CO2 + Ammonia (R00905, EC 3.5.1.6). Catalysed by beta-ureidopropionase: IE160_09570.
Step 4: New starting compound: Thymine <=> (R)-5,6-Dihydrothymine. Reaction R01415 or R11026.
Step 5: (R)-5,6-Dihydrothymine <=> (R)-3-Ureidoisobutyrate. (R)-5,6-Dihydrothymine + H2O <=> (R)-3-Ureidoisobutyrate (R03055, EC 3.5.2.2). Catalysed by dihydropyrimidinase: hydA.
Step 6: (R)-3-Ureidoisobutyrate => (R)-3-Amino-2-methylpropanoate. (R)-3-Ureidoisobutyrate + H2O <=> (R)-3-Amino-2-methylpropanoate + CO2 + Ammonia (R04666, EC 3.5.1.6). Catalysed by beta-ureidopropionase: IE160_09570.

## Further reactions
  Uracil => UMP. UMP + Diphosphate <=> Uracil + 5-Phospho-alpha-D-ribose 1-diphosphate (R00966, EC 2.4.2.9). Catalysed by uracil phosphoribosyltransferase: upp (IE160_00785); pyrimidine operon attenuation protein / uracil phosphoribosyltransferase: pyrR (IE160_06085).
  UMP => Uridine. UMP + H2O <=> Uridine + Orthophosphate (R00963, EC 3.1.3.5). Catalysed by 5'-nucleotidase: IE160_11975.
  Uracil <=> Pseudouridine 5'-phosphate. Uracil + D-Ribose 5-phosphate <=> Pseudouridine 5'-phosphate + H2O (R01055, EC 4.2.1.70). Catalysed by pseudouridylate synthase: IE160_00725.
  Uridine => Uracil. Uridine + H2O <=> Uracil + D-Ribose (R01080, EC 3.2.2.3). Catalysed by inosine/uridine nucleosidase: IE160_10215.
  dUMP => dUDP. ATP + dUMP <=> ADP + dUDP (R02098, EC 2.7.4.9). Catalysed by dTMP kinase: IE160_01650.
  dUMP => Deoxyuridine. dUMP + H2O <=> Deoxyuridine + Orthophosphate (R02102, EC 3.1.3.5). Catalysed by 5'-nucleotidase: IE160_11975.
  Deoxyuridine => dUMP. ATP + Deoxyuridine <=> ADP + dUMP (R02099, EC 2.7.1.21). Catalysed by thymidine kinase: IE160_01585.
  Deoxyuridine <=> Uracil. Deoxyuridine + Orthophosphate <=> Uracil + 2-Deoxy-D-ribose 1-phosphate (R02484, EC 2.4.2.4). Catalysed by thymidine phosphorylase: IE160_10220.
  dTMP => Thymidine. dTMP + H2O <=> Thymidine + Orthophosphate (R01569, EC 3.1.3.5). Catalysed by 5'-nucleotidase: IE160_11975.
  Thymidine => dTMP. ATP + Thymidine <=> ADP + dTMP (R01567, EC 2.7.1.21). Catalysed by thymidine kinase: IE160_01585.
  Thymidine <=> Thymine + 2-Deoxy-D-ribose 1-phosphate. Thymidine + Orthophosphate <=> Thymine + 2-Deoxy-D-ribose 1-phosphate (R01570, EC 2.4.2.4). Catalysed by thymidine phosphorylase: IE160_10220.
  CMP => Cytidine. CMP + H2O <=> Cytidine + Orthophosphate (R00511, EC 3.1.3.5). Catalysed by 5'-nucleotidase: IE160_11975.
  CMP <=> CDP. ATP + CMP <=> ADP + CDP (R00512, EC 2.7.4.25). Catalysed by CMP/dCMP kinase: cmk (IE160_07485).
  dCMP => Deoxycytidine. dCMP + H2O <=> Deoxycytidine + Orthophosphate (R01664, EC 3.1.3.5). Catalysed by 5'-nucleotidase: IE160_11975.
  dCMP <=> dCDP. ATP + dCMP <=> ADP + dCDP (R01665, EC 2.7.4.25). Catalysed by CMP/dCMP kinase: cmk.
  2'-Deoxy-5-hydroxymethylcytidine-5'-diphosphate => 2'-Deoxy-5-hydroxymethylcytidine-5'-triphosphate. 2'-Deoxy-5-hydroxymethylcytidine-5'-diphosphate + ATP <=> 2'-Deoxy-5-hydroxymethylcytidine-5'-triphosphate + ADP (R00139, EC 2.7.4.6). Catalysed by nucleoside-diphosphate kinase: ndk.
  Deoxycytidine => Deoxyuridine. Deoxycytidine + H2O <=> Deoxyuridine + Ammonia (R02485, EC 3.5.4.5). Catalysed by cytidine deaminase: IE160_10225.
  dCTP => dUTP. dCTP + H2O <=> dUTP + Ammonia (R02325, EC 3.5.4.13). Catalysed by dCTP deaminase: IE160_12190.
  Cytidine => Uridine. Cytidine + H2O <=> Uridine + Ammonia (R01878, EC 3.5.4.5). Catalysed by cytidine deaminase: IE160_10225.

This pathway is Pyrimidine metabolism - Chryseoglobus sp. 28M-23.
KEGG pathway chre00240
Class: Metabolism > Nucleotide metabolism

## Modules complete in this genome
  Pyrimidine ribonucleotide biosynthesis, UMP => UDP/UTP,CDP/CTP (M00052)
  Deoxyribonucleotide biosynthesis, ADP/GDP/CDP/UDP => dATP/dGTP/dCTP/dUTP (M00053)
  Pyrimidine deoxyribonucleotide biosynthesis, UDP => dTTP (M00938)
